acyl carrier protein metabolism

Organism: Dianthus caryophyllus
Source: CarnationCyc enzyme list, placed on PMN pathways by enzyme name (computationally predicted pathway/genome database)

Steps:
1. all holo-acyl carrier proteins + H2O => 4'-phosphopantetheine + all apo-acyl carrier proteins + H+ (EC 3.1.4.14; 3.1.4.14-RXN)
   no enzyme is linked to this step in the database
   follows step 2
2. all apo-acyl carrier proteins + coenzyme A => adenosine 3',5'-bisphosphate + all holo-acyl carrier proteins + H+ (EC 2.7.8.7; HOLO-ACP-SYNTH-RXN)
   enzyme: holo-[acyl-carrier-protein] synthase, encoded by DCA18166, DCA38519, DCA38748, DCA39017, DCA14249, DCA34678

Genes (6): DCA18166, DCA38519, DCA38748, DCA39017, DCA14249, DCA34678

Identifier: PWY-6012
Synonyms: [acp] metabolism; ACP metabolism
Pathway class: Protein Modification
Evidence in the reference record: experimental

Summary (from the reference record of this pathway):
All polyketide synthases, fatty-acid synthases and non-ribosomal peptide synthases require post-translational modification of their constituent acyl-carrier-protein (ACP) domains to become catalytically active. The inactive apo-proteins are converted into their active holo-forms by transfer of the 4'-phosphopantetheine moiety of coenzyme A to the side chain hydroxy group of a conserved serine residue in each ACP domain. The human 4'-phosphopantetheinyl transferase enzyme can activate both the ACP domain of the human cytosolic multifunctional fatty acid synthase and that associated with human mitochondria as well as peptidyl-carrier and acyl-carrier proteins from prokaryotes [PMID 12815048]. In yeast, on the other hand, three different enzymes catalyze the activation of different ACP proteins. Removal of the 4-phosphopantetheinyl moiety from holo-ACP is carried out by EC 3.1.4.14, acyl carrier protein phosphodiesterase. The enzyme from E. coli has been characterized, and found not to be essential for growth. Its physiological role of is unknown [PMID 16107329].
